Organism: Citrus clementina
Source: PlantRegMap
Method: promoter scan with the factor's binding motif, no further support

Genes with the motif in their promoter (395):
Ciclev10013155m.g, Ciclev10027949m.g, Ciclev10027387m.g, Ciclev10022110m.g, Ciclev10000009m.g, Ciclev10013800m.g, Ciclev10024995m.g, Ciclev10004418m.g, Ciclev10021773m.g, Ciclev10033494m.g, Ciclev10016684m.g, Ciclev10020872m.g, Ciclev10030408m.g, Ciclev10017413m.g, Ciclev10018383m.g, Ciclev10006313m.g, Ciclev10009353m.g, Ciclev10005368m.g, Ciclev10008002m.g, Ciclev10004983m.g, Ciclev10014551m.g, Ciclev10022435m.g, Ciclev10004896m.g, Ciclev10025862m.g, Ciclev10020540m.g,
Ciclev10022144m.g, Ciclev10011642m.g, Ciclev10031598m.g, Ciclev10001822m.g, Ciclev10028094m.g, Ciclev10026484m.g, Ciclev10000198m.g, Ciclev10028095m.g, Ciclev10022806m.g, Ciclev10000134m.g, Ciclev10016013m.g, Ciclev10019043m.g, Ciclev10023500m.g, Ciclev10000136m.g, Ciclev10011807m.g, Ciclev10010391m.g, Ciclev10027730m.g, Ciclev10017201m.g, Ciclev10013993m.g, Ciclev10004440m.g, Ciclev10001859m.g, Ciclev10027924m.g, Ciclev10015578m.g, Ciclev10024953m.g, Ciclev10021096m.g,
Ciclev10003841m.g, Ciclev10006785m.g, Ciclev10013431m.g, Ciclev10005442m.g, Ciclev10007338m.g, Ciclev10031193m.g, Ciclev10025057m.g, Ciclev10001868m.g, Ciclev10010936m.g, Ciclev10031674m.g, Ciclev10022091m.g, Ciclev10013481m.g, Ciclev10020595m.g, Ciclev10016506m.g, Ciclev10016916m.g, Ciclev10019395m.g, Ciclev10029044m.g, Ciclev10014259m.g, Ciclev10013583m.g, Ciclev10003957m.g, Ciclev10012398m.g, Ciclev10018148m.g, Ciclev10023788m.g, Ciclev10029900m.g, Ciclev10002227m.g,
Ciclev10015332m.g, Ciclev10004399m.g, Ciclev10029076m.g, Ciclev10014686m.g, Ciclev10014642m.g, Ciclev10023504m.g, Ciclev10001538m.g, Ciclev10029608m.g, Ciclev10021951m.g, Ciclev10005603m.g, Ciclev10013196m.g, Ciclev10014647m.g, Ciclev10004203m.g, Ciclev10011466m.g, Ciclev10013560m.g, Ciclev10018465m.g, Ciclev10026734m.g, Ciclev10000228m.g, Ciclev10007927m.g, Ciclev10018939m.g, Ciclev10032466m.g, Ciclev10033787m.g, Ciclev10004255m.g, Ciclev10025861m.g, Ciclev10033907m.g,
Ciclev10003505m.g, Ciclev10005751m.g, Ciclev10020228m.g, Ciclev10000151m.g, Ciclev10029913m.g, Ciclev10013362m.g, Ciclev10031511m.g, Ciclev10003185m.g, Ciclev10018546m.g, Ciclev10017273m.g, Ciclev10010937m.g, Ciclev10005552m.g, Ciclev10009334m.g, Ciclev10003634m.g, Ciclev10013300m.g, Ciclev10016818m.g, Ciclev10021254m.g, Ciclev10016767m.g, Ciclev10028670m.g, Ciclev10006896m.g, Ciclev10014369m.g, Ciclev10026492m.g, Ciclev10029241m.g, Ciclev10007594m.g, Ciclev10014317m.g,
Ciclev10021203m.g, Ciclev10000394m.g, Ciclev10015416m.g, Ciclev10018384m.g, Ciclev10029917m.g, Ciclev10017794m.g, Ciclev10018760m.g, Ciclev10005448m.g, Ciclev10014028m.g, Ciclev10018804m.g, Ciclev10011728m.g, Ciclev10030113m.g, Ciclev10005168m.g, Ciclev10006422m.g, Ciclev10004929m.g, Ciclev10012262m.g, Ciclev10012619m.g, Ciclev10022616m.g, Ciclev10013347m.g, Ciclev10030255m.g, Ciclev10001350m.g, Ciclev10017161m.g, Ciclev10008336m.g, Ciclev10030007m.g, Ciclev10020453m.g,
Ciclev10003253m.g, Ciclev10017858m.g, Ciclev10013692m.g, Ciclev10032183m.g, Ciclev10009699m.g, Ciclev10003069m.g, Ciclev10017486m.g, Ciclev10013632m.g, Ciclev10003700m.g, Ciclev10000597m.g, Ciclev10020145m.g, Ciclev10027179m.g, Ciclev10028228m.g, Ciclev10013997m.g, Ciclev10014856m.g, Ciclev10026996m.g, Ciclev10024911m.g, Ciclev10018688m.g, Ciclev10001753m.g, Ciclev10016585m.g, Ciclev10027815m.g, Ciclev10011633m.g, Ciclev10027322m.g, Ciclev10016674m.g, Ciclev10023964m.g,
Ciclev10017106m.g, Ciclev10013616m.g, Ciclev10022127m.g, Ciclev10028470m.g, Ciclev10023114m.g, Ciclev10025889m.g, Ciclev10017429m.g, Ciclev10017285m.g, Ciclev10007157m.g, Ciclev10029531m.g, Ciclev10031802m.g, Ciclev10020825m.g, Ciclev10012459m.g, Ciclev10018447m.g, Ciclev10014081m.g, Ciclev10017259m.g, Ciclev10029448m.g, Ciclev10022254m.g, Ciclev10021328m.g, Ciclev10026074m.g, Ciclev10008343m.g, Ciclev10023615m.g, Ciclev10027446m.g, Ciclev10026863m.g, Ciclev10023684m.g,
Ciclev10025530m.g, Ciclev10016463m.g, Ciclev10018793m.g, Ciclev10016859m.g, Ciclev10025915m.g, Ciclev10031264m.g, Ciclev10020687m.g, Ciclev10005387m.g, Ciclev10024841m.g, Ciclev10021784m.g, Ciclev10012511m.g, Ciclev10029903m.g, Ciclev10007734m.g, Ciclev10008248m.g, Ciclev10015912m.g, Ciclev10025828m.g, Ciclev10017693m.g, Ciclev10027124m.g, Ciclev10003917m.g, Ciclev10015615m.g, Ciclev10030651m.g, Ciclev10009534m.g, Ciclev10014607m.g, Ciclev10012115m.g, Ciclev10003114m.g,
Ciclev10020371m.g, Ciclev10011278m.g, Ciclev10033549m.g, Ciclev10023271m.g, Ciclev10011229m.g, Ciclev10006917m.g, Ciclev10031316m.g, Ciclev10029566m.g, Ciclev10014723m.g, Ciclev10023248m.g, Ciclev10011406m.g, Ciclev10014216m.g, Ciclev10008327m.g, Ciclev10003283m.g, Ciclev10010621m.g, Ciclev10014185m.g, Ciclev10003164m.g, Ciclev10013721m.g, Ciclev10013568m.g, Ciclev10011985m.g, Ciclev10017956m.g, Ciclev10008481m.g, Ciclev10019280m.g, Ciclev10007325m.g, Ciclev10021732m.g,
Ciclev10017073m.g, Ciclev10016942m.g, Ciclev10002356m.g, Ciclev10004101m.g, Ciclev10008646m.g, Ciclev10014323m.g, Ciclev10005512m.g, Ciclev10018735m.g, Ciclev10027346m.g, Ciclev10019956m.g, Ciclev10008035m.g, Ciclev10033579m.g, Ciclev10015724m.g, Ciclev10003313m.g, Ciclev10004964m.g, Ciclev10013995m.g, Ciclev10017604m.g, Ciclev10019473m.g, Ciclev10021126m.g, Ciclev10018554m.g, Ciclev10027178m.g, Ciclev10033110m.g, Ciclev10017559m.g, Ciclev10027062m.g, Ciclev10026937m.g,
Ciclev10019333m.g, Ciclev10016374m.g, Ciclev10019807m.g, Ciclev10030800m.g, Ciclev10019073m.g, Ciclev10026305m.g, Ciclev10023825m.g, Ciclev10013218m.g, Ciclev10013904m.g, Ciclev10016420m.g, Ciclev10012147m.g, Ciclev10017526m.g, Ciclev10003865m.g, Ciclev10003569m.g, Ciclev10000437m.g, Ciclev10014925m.g, Ciclev10024849m.g, Ciclev10006904m.g, Ciclev10027466m.g, Ciclev10021130m.g, Ciclev10024395m.g, Ciclev10002815m.g, Ciclev10025904m.g, Ciclev10004592m.g, Ciclev10010175m.g,
Ciclev10009212m.g, Ciclev10027430m.g, Ciclev10030236m.g, Ciclev10026393m.g, Ciclev10029495m.g, Ciclev10010009m.g, Ciclev10000425m.g, Ciclev10032014m.g, Ciclev10010177m.g, Ciclev10023638m.g, Ciclev10013360m.g, Ciclev10030717m.g, Ciclev10031221m.g, Ciclev10024240m.g, Ciclev10006524m.g, Ciclev10006856m.g, Ciclev10004049m.g, Ciclev10013227m.g, Ciclev10029153m.g, Ciclev10024418m.g, Ciclev10003187m.g, Ciclev10000241m.g, Ciclev10011570m.g, Ciclev10014674m.g, Ciclev10003894m.g,
Ciclev10001187m.g, Ciclev10014179m.g, Ciclev10025052m.g, Ciclev10024185m.g, Ciclev10009946m.g, Ciclev10033928m.g, Ciclev10030326m.g, Ciclev10033572m.g, Ciclev10000221m.g, Ciclev10006074m.g, Ciclev10023512m.g, Ciclev10021832m.g, Ciclev10024111m.g, Ciclev10007202m.g, Ciclev10032842m.g, Ciclev10007471m.g, Ciclev10005095m.g, Ciclev10003383m.g, Ciclev10013551m.g, Ciclev10005385m.g, Ciclev10031472m.g, Ciclev10015502m.g, Ciclev10017885m.g, Ciclev10023979m.g, Ciclev10022937m.g,
Ciclev10013666m.g, Ciclev10018267m.g, Ciclev10027676m.g, Ciclev10021479m.g, Ciclev10032913m.g, Ciclev10010377m.g, Ciclev10008972m.g, Ciclev10014503m.g, Ciclev10013280m.g, Ciclev10012612m.g, Ciclev10024049m.g, Ciclev10009887m.g, Ciclev10001788m.g, Ciclev10007906m.g, Ciclev10024201m.g, Ciclev10000217m.g, Ciclev10003159m.g, Ciclev10007914m.g, Ciclev10033306m.g, Ciclev10031914m.g, Ciclev10025235m.g, Ciclev10017288m.g, Ciclev10006333m.g, Ciclev10014082m.g, Ciclev10008761m.g,
Ciclev10006107m.g, Ciclev10017320m.g, Ciclev10007387m.g, Ciclev10005527m.g, Ciclev10016939m.g, Ciclev10024270m.g, Ciclev10007294m.g, Ciclev10025703m.g, Ciclev10017785m.g, Ciclev10013804m.g, Ciclev10012374m.g, Ciclev10004202m.g, Ciclev10029939m.g, Ciclev10006223m.g, Ciclev10014659m.g, Ciclev10024976m.g, Ciclev10013905m.g, Ciclev10030115m.g, Ciclev10009652m.g, Ciclev10012884m.g

Regulon: Ciclev10020744m.g targets
